EMBL GEMs Porphyromonas catoniae ATCC 51270: Transport, extracellular
Organism: Porphyromonas catoniae ATCC 51270
29 reactions and 5 genes.
The model file names no subsystems; reactions are grouped by the subsystem or pathway that their identifiers have in BiGG, VMH, KEGG or MetaCyc, so a group may be only a fragment of its pathway.

- Acetaldehyde [extracellular space] ⇌ Acetaldehyde [cytosol]. Acetaldehyde reversible transport, spontaneous (no gene).
- Acetate [extracellular space] + H+ [extracellular space] ⇌ Acetate [cytosol] + H+ [cytosol]. Acetate reversible transport via proton symport, no gene assigned.
- L-Arginine [extracellular space] ⇌ L-Arginine [cytosol]. ARGtiDF, no gene assigned.
- Butyrate (n-C4:0) [extracellular space] + H+ [extracellular space] ⇌ Butyrate (n-C4:0) [cytosol] + H+ [cytosol]. Butyrate transport via proton symport, reversible, no gene assigned.
- Benzoate [extracellular space] ⇌ Benzoate [cytosol]. Benzoate transport (diffusion), spontaneous (no gene).
- CO2 [extracellular space] ⇌ CO2 [cytosol]. CO2 transporter via diffusion, spontaneous (no gene).
- Deoxyadenosine [extracellular space] + H+ [extracellular space] → Deoxyadenosine [cytosol] + H+ [cytosol]. Deoxyadenosine transport in via proton symport, encoded by WP_044168036.1.
- ATP [cytosol] + H2O [cytosol] + Meso-2,6-Diaminoheptanedioate [extracellular space] → Meso-2,6-Diaminoheptanedioate [cytosol] + ADP [cytosol] + H+ [cytosol] + Phosphate [cytosol]. M-diaminopimelic acid ABC transport, no gene assigned.
- Deoxycytidine [extracellular space] + H+ [extracellular space] → Deoxycytidine [cytosol] + H+ [cytosol]. Deoxycytidine transport in via proton symport, encoded by WP_044168036.1.
- Deoxyguanosine [extracellular space] + H+ [extracellular space] → Deoxyguanosine [cytosol] + H+ [cytosol]. Deoxyguanosine transport in via proton symport, encoded by WP_044168036.1.
- Deoxyinosine [extracellular space] + H+ [extracellular space] → Deoxyinosine [cytosol] + H+ [cytosol]. Deoxyinosine transport in via proton symport, encoded by WP_044168036.1.
- Deoxyuridine [extracellular space] + H+ [extracellular space] → Deoxyuridine [cytosol] + H+ [cytosol]. Deoxyuridine transport in via proton symport, encoded by WP_044168036.1.
- Ethanolamine [extracellular space] ⇌ Ethanolamine [cytosol]. Ethanolamine transport via diffusion  extracellular, no gene assigned.
- D-Glucose [extracellular space] + H+ [extracellular space] → D-Glucose [cytosol] + H+ [cytosol]. D-glucose transport in via proton symport, encoded by WP_044168983.1.
- Glycolate [extracellular space] + H+ [extracellular space] ⇌ Glycolate [cytosol] + H+ [cytosol]. Glycolate transport via proton symport, reversible, no gene assigned.
- Guanosine [extracellular space] + H+ [extracellular space] → Guanosine [cytosol] + H+ [cytosol]. Guanosine transport in via proton symport, encoded by WP_044168036.1.
- H2O [extracellular space] ⇌ H2O [cytosol]. H2O transport via diffusion, spontaneous (no gene).
- Hydrogen sulfide [extracellular space] ⇌ Hydrogen sulfide [cytosol]. H2St, spontaneous (no gene).
- H+ [extracellular space] + Potassium [extracellular space] → H+ [cytosol] + Potassium [cytosol]. Potassium reversible transport  via proton symport, encoded by WP_081748430.1.
- H+ [extracellular space] + Lactose [extracellular space] ⇌ H+ [cytosol] + Lactose [cytosol]. Lactose transport via proton symport, no gene assigned.
- Sodium [cytosol] + H+ [extracellular space] → H+ [cytosol] + Sodium [extracellular space]. Sodium proton antiporter  HNA is 11, encoded by WP_044167876.1 or WP_044167994.1.
- Ammonium [extracellular space] ⇌ Ammonium [cytosol]. Ammonia reversible transport, spontaneous (no gene).
- Nitric oxide [extracellular space] ⇌ Nitric oxide [cytosol]. NO transport (diffusion), no gene assigned.
- O2 [extracellular space] ⇌ O2 [cytosol]. O2 transport  diffusion, spontaneous (no gene).
- Pyridoxine [extracellular space] ⇌ Pyridoxine [cytosol]. Pyridoxine transport via diffusion, no gene assigned.
- Spermidine [cytosol] + H+ [extracellular space] → H+ [cytosol] + Spermidine [extracellular space]. Spermidine transport out via proton antiport, no gene assigned.
- H+ [extracellular space] + Thiamin [extracellular space] → H+ [cytosol] + Thiamin [cytosol]. Thiamine transport in via proton symport, no gene assigned.
- H+ [extracellular space] + Uridine [extracellular space] → H+ [cytosol] + Uridine [cytosol]. Uridine transport in via proton symport, encoded by WP_044168036.1.
- H+ [extracellular space] + Xanthosine [extracellular space] ⇌ H+ [cytosol] + Xanthosine [cytosol]. Xanthosine transport in via proton symport, encoded by WP_044168036.1.

Genes: WP_044168036.1, WP_044168983.1, WP_081748430.1, WP_044167876.1, WP_044167994.1